D-alanine biosynthesis in Knoellia remsis

Class: Amino-acid biosynthesis. Proteins placed by automatic annotation (unreviewed entries).

Sub-pathway: D-alanine from L-alanine
Step 1 of 1: alanine racemase (EC 5.1.1.1). Genes: BCF74_11389 (A0A2T0UJQ4)
  L-alanine = D-alanine [RHEA:20249]
